Glutathione biosynthesis in Conservatibacter flavescens

Class: Sulfur metabolism. Proteins placed by automatic annotation (unreviewed entries).

Sub-pathway: glutathione from L-cysteine and L-glutamate
Step 1 of 2: glutamate--cysteine ligase (EC 6.3.2.2); glutathione synthase (EC 6.3.2.3). Genes: gshAB (CVP05_04390, A0A2M8S3R0)
  L-cysteine + L-glutamate + ATP = gamma-L-glutamyl-L-cysteine + ADP + phosphate + H(+) [RHEA:13285]
  gamma-L-glutamyl-L-cysteine + glycine + ATP = glutathione + ADP + phosphate + H(+) [RHEA:13557]
